A KEGG organism pathway
Organism: Petaurus breviceps papuanus (sugar glider) (Eukaryotes > Animals > Mammals > other Metatheria)
Derived from the reference map by orthology, which does not show that the pathway is active here.

[Reaction sequence 1]
1. [Protein]-L-serine => (Xyl)1 (Ser)1. UDP-D-xylose + [Protein]-L-serine <=> UDP + G00154 (R05925, EC 2.4.2.26). Catalysed by protein xylosyltransferase: XYLT2 (138145900), XYLT1 (138158942).
2. (Xyl)1 (Ser)1 => (Gal)1 (Xyl)1 (Ser)1. UDP-D-galactose + G00154 <=> UDP + G00155 (R05926, EC 2.4.1.133). Catalysed by xylosylprotein 4-beta-galactosyltransferase: B4GALT7 (138153539).
3. (Gal)1 (Xyl)1 (Ser)1 => (Gal)2 (Xyl)1 (Ser)1. UDP-D-galactose + G00155 <=> UDP + G00156 (R05927, EC 2.4.1.134). Catalysed by galactosylxylosylprotein 3-beta-galactosyltransferase: B3GALT6 (138154368).
4. (Gal)2 (Xyl)1 (Ser)1 => (Gal)2 (GlcA)1 (Xyl)1 (Ser)1. UDP-D-glucuronate + G00156 <=> UDP + G00157 (R05928, EC 2.4.1.135). Catalysed by galactosylgalactosylxylosylprotein 3-beta-glucuronosyltransferase 3: B3GAT3 (138144743).

[Reaction sequence 2]
1. (Gal)2 (GlcA)1 (Xyl)1 (Ser)1 => (Gal)2 (GlcA)1 (GlcNAc)1 (Xyl)1 (Ser)1. UDP-N-acetyl-D-glucosamine + G00157 <=> UDP + G00162 (R05930, EC 2.4.1.223). Catalysed by alpha-1,4-N-acetylglucosaminyltransferase EXTL2: EXTL2 (138162944); alpha-1,4-N-acetylglucosaminyltransferase EXTL3: EXTL3 (138152008).
2. (Gal)2 (GlcA)1 (GlcNAc)1 (Xyl)1 (Ser)1 => (Gal)2 (GlcA)2 (GlcNAc)1 (Xyl)1 (Ser)1. UDP-D-glucuronate + G00162 <=> UDP + G00163 (R05935, EC 2.4.1.225). Catalysed by glucuronyl/N-acetylglucosaminyl transferase EXT1: EXTL1 (138154242), EXT1 (138155837); glucuronyl/N-acetylglucosaminyl transferase EXT2: EXT2 (138163852).
3. (Gal)2 (GlcA)2 (GlcNAc)1 (Xyl)1 (Ser)1 => (Gal)2 (GlcA)2 (GlcNAc)2 (Xyl)1 (Ser)1. UDP-N-acetyl-D-glucosamine + G00163 <=> UDP + G00164 (R05936, EC 2.4.1.224). Catalysed by alpha-1,4-N-acetylglucosaminyltransferase EXTL3: EXTL3.

[Further reactions]
- G00164 + UDP-D-glucuronate <=> G00165 + UDP (R10138, EC 2.4.1.225). Catalysed by glucuronyl/N-acetylglucosaminyl transferase EXT1: EXTL1, EXT1; glucuronyl/N-acetylglucosaminyl transferase EXT2: EXT2.
- G00165 + UDP-N-acetyl-D-glucosamine <=> G13062 + UDP (R10139, EC 2.4.1.224). Catalysed by glucuronyl/N-acetylglucosaminyl transferase EXT1: EXTL1, EXT1; glucuronyl/N-acetylglucosaminyl transferase EXT2: EXT2.

[Other genes on the map]
- GLCE (138169080): heparosan-N-sulfate-glucuronate 5-epimerase [K01793; EC 5.1.3.17]
- HS2ST1 (138166148): heparan sulfate 2-O-sulfotransferase HS2ST1 [K02513; EC 2.8.2.-]
- HS6ST1 (138142297): heparan sulfate 6-O-sulfotransferase HS6ST1 [K02514; EC 2.8.2.-]
- NDST1 (138172764): heparan sulfate N-deacetylase/N-sulfotransferase NDST1 [K02576; EC 3.5.1.-, 2.8.2.8]
- NDST2 (138146406): heparan sulfate N-deacetylase/N-sulfotransferase NDST2 [K02577; EC 3.5.1.-, 2.8.2.8]
- 138167030: heparan sulfate N-deacetylase/N-sulfotransferase NDST3 [K02578; EC 3.5.1.-, 2.8.2.8]
- NDST4 (138167002): heparan sulfate N-deacetylase/N-sulfotransferase NDST4 [K02579; EC 3.5.1.-, 2.8.2.8]
- HS3ST2 (138162144): [heparan sulfate]-glucosamine 3-sulfotransferase 2 [K07808; EC 2.8.2.29]
- HS3ST3B1 (138152278): [heparan sulfate]-glucosamine 3-sulfotransferase 3 [K07809; EC 2.8.2.30]
- HS6ST2 (138150675): heparan sulfate 6-O-sulfotransferase HS6ST2 [K08102; EC 2.8.2.-]
- HS3ST5 (138152920): [heparan sulfate]-glucosamine 3-sulfotransferase 5 [K08104; EC 2.8.2.23]

Name of this pathway: Glycosaminoglycan biosynthesis - heparan sulfate / heparin - Petaurus breviceps papuanus (sugar glider)
KEGG pathway pbrv00534
Class: Metabolism > Glycan biosynthesis and metabolism

[Modules complete in this genome]
- Glycosaminoglycan biosynthesis, linkage tetrasaccharide (M00057)
- Glycosaminoglycan biosynthesis, heparan sulfate backbone (M00059)
